L-phenylalanine biosynthesis in Enterovirga rhinocerotis

Class: Amino-acid biosynthesis. Proteins placed by automatic annotation (unreviewed entries).

Sub-pathway: phenylpyruvate from prephenate
Step 1 of 1: prephenate dehydratase (EC 4.2.1.51). Genes: EV668_2665 (A0A4V3DXS0)
  prephenate + H(+) = 3-phenylpyruvate + CO2 + H2O [RHEA:21648]
